traumatin and (Z)-3-hexen-1-yl acetate biosynthesis

Organism: Musa balbisiana
Source: MbalbisianaCyc enzyme list, placed on PMN pathways by enzyme name (computationally predicted pathway/genome database)

Identifier: PWY-5410
Synonyms: 13-lipoxygenase and 13-hydroperoxide lyase pathway; 13-LOX and 13-HPL pathway
Pathway class: Fatty Acid Derivative Biosynthesis
Evidence in the reference record: experimental
References: PMID 1221977, 11828481, 7567995, 9701595

Summary (from the reference record of this pathway):
Lipoxygenases (LOX) are ubiquitous enzymes in eukaryotes. Depending on the positional specificities, they are further classified as 9-LOX and 13-LOX, converting poly unsaturated fatty acids to 9-hydroperoxides and 13-hydroperoxides, respectively. In plants, most reported LOXs are 13-LOXs, which is important in the biosynthesis of the plant hormone jasmonic acid (jasmonic acid biosynthesis). The hydroperoxide intermediates can be converted to aldehydes and oxoacids by hydroperoxide lyases (HPL). HPLs are divided into two groups, 9-HPL and 13-HPL, depending on their substrate preferences, either being 9-hydroperoxides, or 13-hydroperoxides. 13-HPL activity has been detected in many plants. It leads to the biosynthesis of the regulatory molecule traumatin (12-oxo-trans-10-dodecenoate). In addition, the aldehydes and alcohols produced by 13-HPL give the flavors and tastes to plants, such as the cucumber odor.

Reactions in order:
1. dioxygen + α-linolenate => 13(S)-HPOTE (EC 1.13.11.12; RXN-1321)
   enzyme: linolenate 13S-lipoxygenase, encoded by ITC1587_BCHR9_G26113, ITC1587_BCHR9_G26419, ITC1587_BCHR10_G30462, ITC1587_BCHR3_G05867, ITC1587_BCHR3_G06219, ITC1587_BCHR6_G17763, ITC1587_BCHR8_G24028
2. 13(S)-HPOTE => (9Z)-12-oxo-dodec-9-enoate + (Z)-3-hexanal (EC 4.2.1.M19, 4.2.1.M17; RXN-1345)
   enzyme: 13-HPOTE lyase, encoded by ITC1587_BCHR6_G15980
3. (Z)-3-hexanal => (E)-2-hexenal (RXN-1346; spontaneous)
4. (E)-2-hexenal + NADPH + H+ => (E)-2-hexenol + NADP+ (EC 1.1.1.2; RXN-12299)
   enzyme: trans-2-hexenal reductase, encoded by ITC1587_BCHR9_G27873, ITC1587_BCHR6_G17204, ITC1587_BCHR6_G17208, ITC1587_BCHR8_G21841, ITC1587_BCHR7_G18680, ITC1587_BCHR7_G19255, ITC1587_BCHR1_G00262, ITC1587_BCHR4_G10924, ITC1587_BCHR4_G10991, ITC1587_BCHR4_G11289, ITC1587_BCHR8_G23806
5. (Z)-3-hexanal + NADH + H+ => (Z)-hex-3-en-ol + NAD+ (RXN-1347)
   no enzyme is linked to this step in the database
   follows step 2
6. acetyl-CoA + (Z)-hex-3-en-ol => (3Z)-hex-3-en-1-yl acetate + coenzyme A (EC 2.3.1.195; RXN-11852)
   no enzyme is linked to this step in the database
7. linoleate + dioxygen => (13S)-HPODE (EC 1.13.11.12; LIPOXYGENASE-RXN)
   enzyme: linoleate 13S-lipoxygenase, encoded by ITC1587_BCHR9_G26113, ITC1587_BCHR9_G26419, ITC1587_BCHR10_G30462, ITC1587_BCHR3_G05867, ITC1587_BCHR3_G06219, ITC1587_BCHR6_G17763, ITC1587_BCHR8_G24028
8. (13S)-HPODE => (9Z)-12-oxo-dodec-9-enoate + 1-hexanal (EC 4.2.1.M19, 4.2.1.M17; HYDROHEX-RXN)
   enzyme: 13-HPODE lyase, encoded by ITC1587_BCHR6_G15980
9. (9Z)-12-oxo-dodec-9-enoate => traumatin (RXN-1349)
   no enzyme is linked to this step in the database
   follows step 2

Genes (19): ITC1587_BCHR9_G26113, ITC1587_BCHR9_G26419, ITC1587_BCHR10_G30462, ITC1587_BCHR3_G05867, ITC1587_BCHR3_G06219, ITC1587_BCHR6_G17763, ITC1587_BCHR8_G24028, ITC1587_BCHR6_G15980, ITC1587_BCHR9_G27873, ITC1587_BCHR6_G17204, ITC1587_BCHR6_G17208, ITC1587_BCHR8_G21841, ITC1587_BCHR7_G18680, ITC1587_BCHR7_G19255, ITC1587_BCHR1_G00262, ITC1587_BCHR4_G10924, ITC1587_BCHR4_G10991, ITC1587_BCHR4_G11289, ITC1587_BCHR8_G23806
